Organism: Enterococcus florum. Proteins placed by automatic annotation (unreviewed entries).

Sub-pathway: D-tagatose 6-phosphate from D-galactose 6-phosphate
Step 1 of 1: galactose-6-phosphate isomerase (EC 5.3.1.26). Genes: lacA_1 (NRIC_14630, A0A4P5PDF4), lacB (NRIC_14640, A0A4P5PJR4)
  aldehydo-D-galactose 6-phosphate = keto-D-tagatose 6-phosphate [RHEA:13033]

Pathway: D-galactose 6-phosphate degradation (carbohydrate metabolism) in Enterococcus florum.
